Organism: Beta vulgaris
Source: MapMan bin assignment (PLAZA 5.0)

Genes assigned to this bin (4):
EL10Ac8g18361, EL10Ac2g03968, EL10Ac2g03969, EL10Ac8g18363

MapMan bin: Cytoskeleton organisation > microfilament network > actin polymerisation > profilin actin nucleation protein
Identifier: 20.2.2.3
Parent bin: Cytoskeleton organisation > microfilament network > actin polymerisation
